# Valine, leucine and isoleucine degradation - Haematobacter massiliensis
KEGG pathway hml00280
Organism: Haematobacter massiliensis (Prokaryotes > Bacteria > Alphaproteobacteria > Haematobacter)
Derived from the reference map by orthology, which does not show that the pathway is active here.
Class: Metabolism > Amino acid metabolism

## Leucine degradation, leucine => acetoacetate + acetyl-CoA (module M00036, complete in this genome)
Step 1: L-Leucine <=> 4-Methyl-2-oxopentanoate. L-Leucine + 2-Oxoglutarate <=> 4-Methyl-2-oxopentanoate + L-Glutamate (R01090, EC 2.6.1.42). Catalysed by branched-chain amino acid aminotransferase: HmaOT1_12310, HmaOT1_05295.
Step 2: 4-Methyl-2-oxopentanoate + Enzyme N6-(lipoyl)lysine => [Dihydrolipoyllysine-residue (2-methylpropanoyl)transferase] S-(3-methylbutanoyl)dihydrolipoyllysine. 4-Methyl-2-oxopentanoate + Thiamin diphosphate <=> 3-Methyl-1-hydroxybutyl-ThPP + CO2 (R07601, EC 1.2.4.4). Catalysed by 2-oxoisovalerate dehydrogenase E1 component subunit alpha: HmaOT1_02895; 2-oxoisovalerate dehydrogenase E1 component subunit beta: HmaOT1_02900. Then: 3-Methyl-1-hydroxybutyl-ThPP + Enzyme N6-(lipoyl)lysine <=> [Dihydrolipoyllysine-residue (2-methylpropanoyl)transferase] S-(3-methylbutanoyl)dihydrolipoyllysine + Thiamin diphosphate (R07602, EC 1.2.4.4). Catalysed by 2-oxoisovalerate dehydrogenase E1 component subunit alpha: HmaOT1_02895; 2-oxoisovalerate dehydrogenase E1 component subunit beta: HmaOT1_02900.
Step 3: [Dihydrolipoyllysine-residue (2-methylpropanoyl)transferase] S-(3-methylbutanoyl)dihydrolipoyllysine => 3-Methylbutanoyl-CoA + Enzyme N6-(dihydrolipoyl)lysine. 3-Methylbutanoyl-CoA + Enzyme N6-(dihydrolipoyl)lysine <=> CoA + [Dihydrolipoyllysine-residue (2-methylpropanoyl)transferase] S-(3-methylbutanoyl)dihydrolipoyllysine (R04097, EC 2.3.1.168). Catalysed by 2-oxoisovalerate dehydrogenase E2 component (dihydrolipoyl transacylase): HmaOT1_02905.
Step 4: Enzyme N6-(dihydrolipoyl)lysine => Enzyme N6-(lipoyl)lysine. Enzyme N6-(dihydrolipoyl)lysine + NAD+ <=> Enzyme N6-(lipoyl)lysine + NADH + H+ (R07618, EC 1.8.1.4). Catalysed by dihydrolipoyl dehydrogenase: lpdA (HmaOT1_06810), lpdA (HmaOT1_03910), lpdA (HmaOT1_02910).
Step 5: From the product of step 3: 3-Methylbutanoyl-CoA => 3-Methylcrotonyl-CoA. 3-Methylbutanoyl-CoA + FAD <=> 3-Methylcrotonyl-CoA + FADH2 (R04095, EC 1.3.8.4, 1.3.8.7). Catalysed by acyl-CoA dehydrogenase: HmaOT1_18680, HmaOT1_18750, HmaOT1_14840, HmaOT1_14930, HmaOT1_15220, HmaOT1_16105; isovaleryl-CoA dehydrogenase: HmaOT1_06195.
Step 6: 3-Methylcrotonyl-CoA => 3-Methylglutaconyl-CoA. ATP + 3-Methylcrotonyl-CoA + HCO3- <=> ADP + Orthophosphate + 3-Methylglutaconyl-CoA (R04138, EC 6.4.1.4). Catalysed by 3-methylcrotonyl-CoA carboxylase alpha subunit: HmaOT1_06215; 3-methylcrotonyl-CoA carboxylase beta subunit: HmaOT1_06200.
Step 7: 3-Methylglutaconyl-CoA <=> (S)-3-Hydroxy-3-methylglutaryl-CoA. (S)-3-Hydroxy-3-methylglutaryl-CoA <=> 3-Methylglutaconyl-CoA + H2O (R02085, EC 4.2.1.18). Catalysed by methylglutaconyl-CoA hydratase: HmaOT1_06230.
Step 8: (S)-3-Hydroxy-3-methylglutaryl-CoA => Acetoacetate. (S)-3-Hydroxy-3-methylglutaryl-CoA <=> Acetyl-CoA + Acetoacetate (R01360, EC 4.1.3.4). Catalysed by hydroxymethylglutaryl-CoA lyase: HmaOT1_06225.

## Propanoyl-CoA metabolism, propanoyl-CoA => succinyl-CoA (module M00741, complete in this genome)
Step 1: Propanoyl-CoA => (S)-Methylmalonyl-CoA. ATP + Propanoyl-CoA + HCO3- <=> ADP + Orthophosphate + (S)-Methylmalonyl-CoA (R01859, EC 6.4.1.3). Catalysed by propionyl-CoA carboxylase alpha subunit: HmaOT1_05465; propionyl-CoA carboxylase beta subunit: HmaOT1_05450; acetyl-CoA/propionyl-CoA/long-chain acyl-CoA carboxylase, biotin carboxylase, biotin carboxyl carrier protein: HmaOT1_15180.
Step 2: (S)-Methylmalonyl-CoA <=> (R)-Methylmalonyl-CoA. (R)-Methylmalonyl-CoA <=> (S)-Methylmalonyl-CoA (R02765, EC 5.1.99.1). Catalysed by methylmalonyl-CoA/ethylmalonyl-CoA epimerase: mce (HmaOT1_03800).
Step 3: (R)-Methylmalonyl-CoA <=> Succinyl-CoA (R00833, EC 5.4.99.2). Catalysed by methylmalonyl-CoA mutase: HmaOT1_05475.

## Further reactions
3-Methyl-2-oxobutanoic acid + Thiamin diphosphate => 2-Methyl-1-hydroxypropyl-ThPP. 3-Methyl-2-oxobutanoic acid + Thiamin diphosphate <=> 2-Methyl-1-hydroxypropyl-ThPP + CO2 (R07599, EC 1.2.4.4). Catalysed by 2-oxoisovalerate dehydrogenase E1 component subunit alpha: HmaOT1_02895; 2-oxoisovalerate dehydrogenase E1 component subunit beta: HmaOT1_02900.
2-Methyl-1-hydroxypropyl-ThPP + Enzyme N6-(lipoyl)lysine <=> [Dihydrolipoyllysine-residue (2-methylpropanoyl)transferase] S-(2-methylpropanoyl)dihydrolipoyllysine + Thiamin diphosphate (R07600, EC 1.2.4.4). Catalysed by 2-oxoisovalerate dehydrogenase E1 component subunit alpha: HmaOT1_02895; 2-oxoisovalerate dehydrogenase E1 component subunit beta: HmaOT1_02900.
(S)-3-Methyl-2-oxopentanoic acid + Thiamin diphosphate => 2-Methyl-1-hydroxybutyl-ThPP. (S)-3-Methyl-2-oxopentanoic acid + Thiamin diphosphate <=> 2-Methyl-1-hydroxybutyl-ThPP + CO2 (R07603, EC 1.2.4.4). Catalysed by 2-oxoisovalerate dehydrogenase E1 component subunit alpha: HmaOT1_02895; 2-oxoisovalerate dehydrogenase E1 component subunit beta: HmaOT1_02900.
Enzyme N6-(lipoyl)lysine + 2-Methyl-1-hydroxybutyl-ThPP => [Dihydrolipoyllysine-residue (2-methylpropanoyl)transferase] S-(2-methylbutanoyl)dihydrolipoyllysine + Thiamin diphosphate. 2-Methyl-1-hydroxybutyl-ThPP + Enzyme N6-(lipoyl)lysine <=> [Dihydrolipoyllysine-residue (2-methylpropanoyl)transferase] S-(2-methylbutanoyl)dihydrolipoyllysine + Thiamin diphosphate (R07604, EC 1.2.4.4). Catalysed by 2-oxoisovalerate dehydrogenase E1 component subunit alpha: HmaOT1_02895; 2-oxoisovalerate dehydrogenase E1 component subunit beta: HmaOT1_02900.
[Dihydrolipoyllysine-residue (2-methylpropanoyl)transferase] S-(2-methylbutanoyl)dihydrolipoyllysine => (S)-2-Methylbutanoyl-CoA + Enzyme N6-(dihydrolipoyl)lysine. (S)-2-Methylbutanoyl-CoA + Enzyme N6-(dihydrolipoyl)lysine <=> CoA + [Dihydrolipoyllysine-residue (2-methylpropanoyl)transferase] S-(2-methylbutanoyl)dihydrolipoyllysine (R03174, EC 2.3.1.168). Catalysed by 2-oxoisovalerate dehydrogenase E2 component (dihydrolipoyl transacylase): HmaOT1_02905.
(S)-2-Methylbutanoyl-CoA => 2-Methylbut-2-enoyl-CoA. (S)-2-Methylbutanoyl-CoA + Acceptor <=> 2-Methylbut-2-enoyl-CoA + Reduced acceptor (R03172, EC 1.3.8.7). Catalysed by acyl-CoA dehydrogenase: HmaOT1_18680, HmaOT1_18750, HmaOT1_14840, HmaOT1_14930, HmaOT1_15220, HmaOT1_16105.
2-Methylbut-2-enoyl-CoA => (2S,3S)-3-Hydroxy-2-methylbutanoyl-CoA. (2S,3S)-3-Hydroxy-2-methylbutanoyl-CoA <=> 2-Methylbut-2-enoyl-CoA + H2O (R04204, EC 4.2.1.17). Catalysed by 3-hydroxyacyl-CoA dehydrogenase / enoyl-CoA hydratase / 3-hydroxybutyryl-CoA epimerase: HmaOT1_03430, HmaOT1_05840, HmaOT1_14920.
(2S,3S)-3-Hydroxy-2-methylbutanoyl-CoA <=> 2-Methylacetoacetyl-CoA. (2S,3S)-3-Hydroxy-2-methylbutanoyl-CoA + NAD+ <=> 2-Methylacetoacetyl-CoA + NADH + H+ (R04203, EC 1.1.1.35). Catalysed by 3-hydroxyacyl-CoA dehydrogenase / enoyl-CoA hydratase / 3-hydroxybutyryl-CoA epimerase: HmaOT1_03430, HmaOT1_05840, HmaOT1_14920.
Acetyl-CoA <=> Acetoacetyl-CoA. 2 Acetyl-CoA <=> CoA + Acetoacetyl-CoA (R00238, EC 2.3.1.9). Catalysed by acetyl-CoA C-acetyltransferase: HmaOT1_16120, HmaOT1_06095, HmaOT1_03435, HmaOT1_12215, HmaOT1_11660, HmaOT1_05835, HmaOT1_18720, HmaOT1_14915, HmaOT1_16825, HmaOT1_17805.
[Dihydrolipoyllysine-residue (2-methylpropanoyl)transferase] S-(2-methylpropanoyl)dihydrolipoyllysine => 2-Methylpropanoyl-CoA + Enzyme N6-(dihydrolipoyl)lysine. 2-Methylpropanoyl-CoA + Enzyme N6-(dihydrolipoyl)lysine <=> CoA + [Dihydrolipoyllysine-residue (2-methylpropanoyl)transferase] S-(2-methylpropanoyl)dihydrolipoyllysine (R02662, EC 2.3.1.168). Catalysed by 2-oxoisovalerate dehydrogenase E2 component (dihydrolipoyl transacylase): HmaOT1_02905.
2-Methylpropanoyl-CoA => 2-Methylprop-2-enoyl-CoA. 2-Methylpropanoyl-CoA + Acceptor <=> 2-Methylprop-2-enoyl-CoA + Reduced acceptor (R02661, EC 1.3.8.7). Catalysed by acyl-CoA dehydrogenase: HmaOT1_18680, HmaOT1_18750, HmaOT1_14840, HmaOT1_14930, HmaOT1_15220, HmaOT1_16105.
2-Methylprop-2-enoyl-CoA => (S)-3-Hydroxyisobutyryl-CoA. 2-Methylprop-2-enoyl-CoA + H2O <=> (S)-3-Hydroxyisobutyryl-CoA (R04224, EC 4.2.1.17). Catalysed by 3-hydroxyacyl-CoA dehydrogenase / enoyl-CoA hydratase / 3-hydroxybutyryl-CoA epimerase: HmaOT1_03430, HmaOT1_05840, HmaOT1_14920.
(S)-3-Hydroxyisobutyrate <=> (S)-Methylmalonate semialdehyde. (S)-3-Hydroxyisobutyrate + NAD+ <=> (S)-Methylmalonate semialdehyde + NADH + H+ (R05066, EC 1.1.1.31). Catalysed by 3-hydroxyisobutyrate dehydrogenase: mmsB (HmaOT1_06840), HmaOT1_05590.
(S)-Methylmalonate semialdehyde => Methylmalonate. (S)-Methylmalonate semialdehyde + NAD+ + H2O <=> Methylmalonate + NADH + H+ (R03869, EC 1.2.1.3). Catalysed by aldehyde dehydrogenase (NAD+): HmaOT1_07435, HmaOT1_09300.
Methylmalonate => (R)-Methylmalonyl-CoA. Methylmalonate + CoA + ATP <=> (R)-Methylmalonyl-CoA + AMP + Diphosphate (R03383, EC 6.2.1.-). Catalysed by malonyl-CoA/methylmalonyl-CoA synthetase: HmaOT1_14245.
3-Methylcrotonyl-CoA <=> 3-Hydroxyisovaleryl-CoA. 3-Hydroxyisovaleryl-CoA <=> 3-Methylcrotonyl-CoA + H2O (R04137, EC 4.2.1.17). Catalysed by 3-hydroxyacyl-CoA dehydrogenase / enoyl-CoA hydratase / 3-hydroxybutyryl-CoA epimerase: HmaOT1_03430, HmaOT1_05840, HmaOT1_14920.
Acetoacetate <=> Acetoacetyl-CoA. Succinyl-CoA + Acetoacetate <=> Succinate + Acetoacetyl-CoA (R00410, EC 2.8.3.5). Catalysed by 3-oxoacid CoA-transferase subunit A: HmaOT1_13210; 3-oxoacid CoA-transferase subunit B: HmaOT1_13215.
L-Valine <=> 3-Methyl-2-oxobutanoic acid. L-Valine + 2-Oxoglutarate <=> 3-Methyl-2-oxobutanoic acid + L-Glutamate (R01214, EC 2.6.1.42). Catalysed by branched-chain amino acid aminotransferase: HmaOT1_12310, HmaOT1_05295.
2-Methyl-3-oxopropanoate => Propanoyl-CoA. 2-Methyl-3-oxopropanoate + CoA + NAD+ <=> Propanoyl-CoA + CO2 + NADH + H+ (R00922, EC 1.2.1.27). Catalysed by malonate-semialdehyde dehydrogenase (acetylating) / methylmalonate-semialdehyde dehydrogenase: mmsA (HmaOT1_06860).
L-Isoleucine <=> (S)-3-Methyl-2-oxopentanoic acid. L-Isoleucine + 2-Oxoglutarate <=> (S)-3-Methyl-2-oxopentanoic acid + L-Glutamate (R02199, EC 2.6.1.42). Catalysed by branched-chain amino acid aminotransferase: HmaOT1_12310, HmaOT1_05295.

## Modules complete in this genome
Leucine degradation, leucine => acetoacetate + acetyl-CoA (M00036)
Propanoyl-CoA metabolism, propanoyl-CoA => succinyl-CoA (M00741)
